Antifolate resistance - Mus caroli (Ryukyu mouse)
KEGG pathway mcal01523
Organism: Mus caroli (Ryukyu mouse) (Eukaryotes > Animals > Mammals > Rodents)
The steps and any description are KEGG's general ones. This genome's genes are matched to them by orthology.
Class: Human Diseases > Drug resistance: antineoplastic

Interactions and regulation (reference wiring, genes placed by orthology):
  Key: -> activation, -| inhibition, => induced expression, =| repressed expression, --- binding, -+- dissociation, ..> indirect effect, -/- lost interaction, ... state change.
  BGC 945 -| Tyms
  Plevitrexed (INN) -| Tyms
  Talotrexin ammonium (USAN) -| Dhfr
  Trimetrexate (USAN/INN) -| Dhfr
  Chuk/Ikbkb/Ikbkg -> Nfkb1/Rela (indirect effect)
  Nfkb1/Rela => Tnf; Il1b; Il6

Genes:
  Dhfr (110308317): dihydrofolate reductase [K00287; EC 1.5.1.3]
  Mtr (110307980): 5-methyltetrahydrofolate--homocysteine methyltransferase [K00548; EC 2.1.1.13]
  Tyms (110294576): thymidylate synthase [K00560; EC 2.1.1.45]
  Shmt2 (110302965): serine hydroxymethyltransferase, mitochondrial isoform X1 [K00600; EC 2.1.2.1]
  Shmt1 (110305224): serine hydroxymethyltransferase, cytosolic [K00600; EC 2.1.2.1]
  Atic (110291055): bifunctional purine biosynthesis protein PURH [K00602; EC 2.1.2.3, 3.5.4.10]
  Ggh (110292984): gamma-glutamyl hydrolase [K01307; EC 3.4.19.9]
  Fpgs (110310987): folylpolyglutamate synthase [K01930; EC 6.3.2.17]
  Nfkb1 (110291231): nuclear factor NF-kappa-B p105 subunit isoform X1 [K02580]
  Tnf (110284110): tumor necrosis factor [K03156]
  Chuk (110285285): inhibitor of nuclear factor kappa-B kinase subunit alpha isoform X1 [K04467; EC 2.7.11.10]
  Il1b (110290100): interleukin-1 beta [K04519]
  Rela (110285703): transcription factor p65 [K04735]
  Il6 (110295330): interleukin-6 [K05405]
  Abcc1 (110311227): ATP-binding cassette, subfamily C (CFTR/MRP), member 1 [K05665; EC 7.6.2.3]
  Abcc2 (110285325): canalicular multispecific organic anion transporter 1 [K05666]
  Abcc3 (110304814): canalicular multispecific organic anion transporter 2 isoform X1 [K05667]
  Abcc5 (110311381): ATP-binding cassette, subfamily C (CFTR/MRP), member 5 [K05668]
  Abcc4 (110309097): multidrug resistance-associated protein 4 [K05673]
  Abcg2 (110296450): ATP-binding cassette sub-family G member 2 [K05681]
  Ikbkb (110300158): inhibitor of nuclear factor kappa-B kinase subunit beta [K07209; EC 2.7.11.10]
  Ikbkg (110287188): NF-kappa-B essential modulator isoform X4 [K07210]
  Gart (110311510): trifunctional purine biosynthetic protein adenosine-3 [K11787; EC 6.3.4.13, 2.1.2.2, 6.3.3.1]
  Folr2 (110297345): folate receptor beta [K13649]
  110298622: folate receptor alpha [K13649]
  Slc19a1 (110303717): solute carrier family 19 (folate transporter), member 1 [K14609]
  Slc46a1 (110304950): MFS transporter, PCFT/HCP family, solute carrier family 46 (folate transporter), member 1 [K14613]
  Mthfr (110293543): methylenetetrahydrofolate reductase (NADPH) [K25004; EC 1.5.1.53]
